# Selenocompound metabolism - Paenibacillus aurantius
KEGG pathway paun00450
Organism: Paenibacillus aurantius (Prokaryotes > Bacteria > Bacilli > Paenibacillus)
Genes are placed on KEGG's reference pathway by orthology. The organism may not use every step.
Class: Metabolism > Metabolism of other amino acids

Reactions
L-Selenocysteine => L-Alanine + Hydrogen selenide. L-Selenocysteine + Reduced acceptor <=> Hydrogen selenide + L-Alanine + Acceptor (R03599, EC 4.4.1.16). Catalysed by cysteine desulfurase / selenocysteine lyase: MJA45_20550.
Hydrogen selenide => Selenophosphoric acid. ATP + Hydrogen selenide + H2O <=> AMP + Selenophosphoric acid + Orthophosphate (R03595, EC 2.7.9.3). Catalysed by selenide, water dikinase: selD (MJA45_19615).
L-Seryl-tRNA(Sec) + Selenophosphoric acid => L-Selenocysteinyl-tRNA(Sec). L-Seryl-tRNA(Sec) + Selenophosphoric acid <=> L-Selenocysteinyl-tRNA(Sec) + Orthophosphate (R08219, EC 2.9.1.1). Catalysed by L-seryl-tRNA(Ser) seleniumtransferase: MJA45_13985.
Selenate => Adenylyl selenate. ATP + Selenate <=> Diphosphate + Adenylyl selenate (R04929, EC 2.7.7.4). Catalysed by sulfate adenylyltransferase: sat (MJA45_01500).
L-Selenocysteine => L-Selenocystathionine. O-Phosphorylhomoserine + L-Selenocysteine <=> L-Selenocystathionine + Orthophosphate (R04944, EC 2.5.1.48). Catalysed by cystathionine gamma-synthase: MJA45_21640.
L-Selenocystathionine => Selenohomocysteine. L-Selenocystathionine + H2O <=> Selenohomocysteine + Ammonia + Pyruvate (R04941, EC 4.4.1.13). Catalysed by cysteine-S-conjugate beta-lyase: MJA45_21635; cysteine-S-conjugate beta-lyase: MJA45_23115.
Selenohomocysteine => L-Selenomethionine. Selenohomocysteine + 5-Methyltetrahydropteroyltri-L-glutamate <=> L-Selenomethionine + Tetrahydropteroyltri-L-glutamate (R09365, EC 2.1.1.13). Catalysed by 5-methyltetrahydrofolate--homocysteine methyltransferase: metH (MJA45_16005); methionine synthase / methylenetetrahydrofolate reductase (NADH): MJA45_11785.
L-Selenomethionine => Selenomethionyl-tRNA(Met). ATP + L-Selenomethionine + tRNA(Met) <=> AMP + Diphosphate + Selenomethionyl-tRNA(Met) (R04773, EC 6.1.1.10). Catalysed by methionyl-tRNA synthetase: metG (MJA45_17510).
L-Selenocysteine => L-Selenocystathionine. O-Succinyl-L-homoserine + L-Selenocysteine <=> L-Selenocystathionine + Succinate (R04946, EC 2.5.1.48). Catalysed by cystathionine gamma-synthase: MJA45_21640.
Selenite => Hydrogen selenide. Hydrogen selenide + 3 NADP+ + 3 H2O <=> Selenite + 3 NADPH + 5 H+ (R03596, EC 1.8.1.9). Catalysed by thioredoxin reductase (NADPH): trxB (MJA45_20830), MJA45_21470, trxB (MJA45_25970).
Methylselenic acid => Methaneselenol. 2 NADPH + 2 H+ + Methylselenic acid <=> 2 NADP+ + 2 H2O + Methaneselenol (R09372, EC 1.8.1.9). Catalysed by thioredoxin reductase (NADPH): trxB, MJA45_21470.
